Chorismate biosynthesis in Geotalea daltonii FRC-32

Class: Metabolic intermediate biosynthesis. Proteins placed by automatic annotation (unreviewed entries).

Sub-pathway: chorismate from D-erythrose 4-phosphate and phosphoenolpyruvate
Step 1 of 7: 3-deoxy-7-phosphoheptulonate synthase (EC 2.5.1.54). Genes: aroF (Geob_3434, B9M5L8)
  D-erythrose 4-phosphate + phosphoenolpyruvate + H2O = 7-phospho-2-dehydro-3-deoxy-D-arabino-heptonate + phosphate [RHEA:14717]
Step 2 of 7: 3-dehydroquinate synthase (EC 4.2.3.4). Genes: aroB (Geob_3062, B9M3I4)
  7-phospho-2-dehydro-3-deoxy-D-arabino-heptonate = 3-dehydroquinate + phosphate [RHEA:21968]
Step 4 of 7: shikimate dehydrogenase (NADP(+)) (EC 1.1.1.25). Genes: aroE (Geob_3375, B9M5F9)
  shikimate + NADP(+) = 3-dehydroshikimate + NADPH + H(+) [RHEA:17737]
Step 5 of 7: shikimate kinase (EC 2.7.1.71). Genes: aroK (Geob_2212, B9M9J4)
  shikimate + ATP = 3-phosphoshikimate + ADP + H(+) [RHEA:13121]
